One subsystem of AGORA2 Clostridiales incertae sedis nov ERR2221283, a genome-scale metabolic model of Clostridiales incertae sedis nov ERR2221283, version 2.01: 10 reactions and 46 genes.

- L-alanine + Water + Nicotinamide adenine dinucleotide <=> proton + Nicotinamide adenine dinucleotide - reduced + Ammonium + Pyruvate in the cytosol. Alanine dehydrogenase (EC 1.4.1.1), encoded by Clostridiales_incertae_sedis_nov_ERR2221283.RAST.CDS.2539 or Clostridiales_incertae_sedis_nov_ERR2221283.RAST.CDS.1297 or Clostridiales_incertae_sedis_nov_ERR2221283.RAST.CDS.2536.
- L-alanine <=> D-alanine in the cytosol. Alanine Racemase (EC 5.1.1.1), encoded by Clostridiales_incertae_sedis_nov_ERR2221283.RAST.CDS.2738 or (Clostridiales_incertae_sedis_nov_ERR2221283.RAST.CDS.2024 or Clostridiales_incertae_sedis_nov_ERR2221283.RAST.CDS.3212 or Clostridiales_incertae_sedis_nov_ERR2221283.RAST.CDS.1270).
- 2 D-alanine + ATP => ADP + D-Alanyl-D-alanine + proton + hydrogenphosphate in the cytosol. D-alanine--D-alanine ligase (EC 6.3.2.4), encoded by Clostridiales_incertae_sedis_nov_ERR2221283.RAST.CDS.338 or Clostridiales_incertae_sedis_nov_ERR2221283.RAST.CDS.199.
- D-aspartate <=> L-aspartate in the cytosol. aspartase racemase (EC 5.1.1.13), encoded by Clostridiales_incertae_sedis_nov_ERR2221283.RAST.CDS.2738.
- L-aspartate + ATP + L-citrulline => AMP + N(omega)-(L-Arginino)succinate + proton + Diphosphate in the cytosol. Argininosuccinate Synthase (EC 6.3.4.5), encoded by Clostridiales_incertae_sedis_nov_ERR2221283.RAST.CDS.2252.
- N(omega)-(L-Arginino)succinate <=> L-arginine + Fumarate in the cytosol. Argininosuccinate Lyase (EC 4.3.2.1), encoded by Clostridiales_incertae_sedis_nov_ERR2221283.RAST.CDS.676 or Clostridiales_incertae_sedis_nov_ERR2221283.RAST.CDS.681 or Clostridiales_incertae_sedis_nov_ERR2221283.RAST.CDS.691.
- L-aspartate + ATP + L-glutamine + Water => AMP + L-asparagine + L-glutamate + proton + Diphosphate in the cytosol. Asparagine Synthase (Glutamine-Hydrolysing) (EC 6.3.5.4), encoded by Clostridiales_incertae_sedis_nov_ERR2221283.RAST.CDS.391.
- L-asparagine + Water => L-aspartate + Ammonium in the cytosol. L-Asparagine Amidohydrolase / Cyanoamino Acid Metabolism / Nitrogen Metabolism Ec:3.5.1.1 Ec:3.5.1.38, encoded by Clostridiales_incertae_sedis_nov_ERR2221283.RAST.CDS.2626 or Clostridiales_incertae_sedis_nov_ERR2221283.RAST.CDS.2243.
- L-aspartate + ATP + Ammonium => AMP + L-asparagine + proton + Diphosphate in the cytosol. asparagine synthetase (EC 6.3.1.1), encoded by Clostridiales_incertae_sedis_nov_ERR2221283.RAST.CDS.3519.
- 2-Oxoglutarate + L-aspartate <=> L-glutamate + Oxaloacetate in the cytosol. Aspartate Transaminase (EC 2.6.1.1), encoded by (Clostridiales_incertae_sedis_nov_ERR2221283.RAST.CDS.1420 or Clostridiales_incertae_sedis_nov_ERR2221283.RAST.CDS.243 or Clostridiales_incertae_sedis_nov_ERR2221283.RAST.CDS.997 or Clostridiales_incertae_sedis_nov_ERR2221283.RAST.CDS.616 or Clostridiales_incertae_sedis_nov_ERR2221283.RAST.CDS.2209 or Clostridiales_incertae_sedis_nov_ERR2221283.RAST.CDS.2021 or Clostridiales_incertae_sedis_nov_ERR2221283.RAST.CDS.2033 or Clostridiales_incertae_sedis_nov_ERR2221283.RAST.CDS.2387 or Clostridiales_incertae_sedis_nov_ERR2221283.RAST.CDS.447 or Clostridiales_incertae_sedis_nov_ERR2221283.RAST.CDS.843 or Clostridiales_incertae_sedis_nov_ERR2221283.RAST.CDS.1278 or Clostridiales_incertae_sedis_nov_ERR2221283.RAST.CDS.1618 or Clostridiales_incertae_sedis_nov_ERR2221283.RAST.CDS.248 or Clostridiales_incertae_sedis_nov_ERR2221283.RAST.CDS.1719 or Clostridiales_incertae_sedis_nov_ERR2221283.RAST.CDS.586 or Clostridiales_incertae_sedis_nov_ERR2221283.RAST.CDS.2774 or Clostridiales_incertae_sedis_nov_ERR2221283.RAST.CDS.2980 or Clostridiales_incertae_sedis_nov_ERR2221283.RAST.CDS.3321 or Clostridiales_incertae_sedis_nov_ERR2221283.RAST.CDS.5 or Clostridiales_incertae_sedis_nov_ERR2221283.RAST.CDS.329 or Clostridiales_incertae_sedis_nov_ERR2221283.RAST.CDS.2711 or Clostridiales_incertae_sedis_nov_ERR2221283.RAST.CDS.3211 or Clostridiales_incertae_sedis_nov_ERR2221283.RAST.CDS.3482 or Clostridiales_incertae_sedis_nov_ERR2221283.RAST.CDS.2810 or Clostridiales_incertae_sedis_nov_ERR2221283.RAST.CDS.955 or Clostridiales_incertae_sedis_nov_ERR2221283.RAST.CDS.100) or (Clostridiales_incertae_sedis_nov_ERR2221283.RAST.CDS.95 or Clostridiales_incertae_sedis_nov_ERR2221283.RAST.CDS.3329 or Clostridiales_incertae_sedis_nov_ERR2221283.RAST.CDS.1771) or (Clostridiales_incertae_sedis_nov_ERR2221283.RAST.CDS.2774 or Clostridiales_incertae_sedis_nov_ERR2221283.RAST.CDS.586 or Clostridiales_incertae_sedis_nov_ERR2221283.RAST.CDS.243 or Clostridiales_incertae_sedis_nov_ERR2221283.RAST.CDS.1278 or Clostridiales_incertae_sedis_nov_ERR2221283.RAST.CDS.2810).

Subsystem: Alanine and aspartate metabolism